Organism: Sinocyclocheilus rhinocerous. Proteins placed by automatic annotation (unreviewed entries).

Sub-pathway: phosphatidylcholine from phosphocholine
Step 1 of 2: choline-phosphate cytidylyltransferase (EC 2.7.7.15). Genes: LOC107717621 (A0A673H4H0), LOC107705205 (A0A673JCA2), LOC107748114 (A0A673KQZ7), LOC107709348 (A0A673L9B5), LOC107727528 (A0A673LFC1), LOC107758059 (A0A673M7P3), pcyt1bb (A0A673NEQ2), LOC107721854 (A0A673NGW9)
  phosphocholine + CTP + H(+) = CDP-choline + diphosphate [RHEA:18997]

Not placed at a step:
Member: phosphatidylethanolamine N-methyltransferase (EC 2.1.1.17); phosphatidyl-N-methylethanolamine N-methyltransferase (EC 2.1.1.71). Genes: pemt (A0A673IT67)
  a 1,2-diacyl-sn-glycero-3-phosphoethanolamine + S-adenosyl-L-methionine = a 1,2-diacyl-sn-glycero-3-phospho-N-methylethanolamine + S-adenosyl-L-homocysteine + H(+) [RHEA:11164]
  a 1,2-diacyl-sn-glycero-3-phospho-N-methylethanolamine + S-adenosyl-L-methionine = a 1,2-diacyl-sn-glycero-3-phospho-N,N-dimethylethanolamine + S-adenosyl-L-homocysteine + H(+) [RHEA:32735]
  a 1,2-diacyl-sn-glycero-3-phospho-N,N-dimethylethanolamine + S-adenosyl-L-methionine = a 1,2-diacyl-sn-glycero-3-phosphocholine + S-adenosyl-L-homocysteine + H(+) [RHEA:32739]
  1,2-di-(9Z-octadecenoyl)-sn-glycero-3-phospho-N,N-dimethylethanolamine + S-adenosyl-L-methionine = 1,2-di-(9Z-octadecenoyl)-sn-glycero-3-phosphocholine + S-adenosyl-L-homocysteine + H(+) [RHEA:70623]
  1,2-di-(9Z,12Z,15Z-octadecatrienoyl)-sn-glycero-3-phosphoethanolamine + S-adenosyl-L-methionine = 1,2-di-(9Z,12Z,15Z-octadecatrienoyl)-sn-glycero-3-phospho-N-methylethanolamine + S-adenosyl-L-homocysteine + H(+) [RHEA:70751]
  1-hexadecanoyl-2-(4Z,7Z,10Z,13Z,16Z,19Z-docosahexaenoyl)-sn-glycero-3-phospho-N,N-dimethylethanolamine + S-adenosyl-L-methionine = 1-hexadecanoyl-2-(4Z,7Z,10Z,13Z,16Z,19Z-docosahexaenoyl)-sn-glycero-3-phosphocholine + S-adenosyl-L-homocysteine + H(+) [RHEA:70771]
  1,2-di-(9Z,12Z-octadecadienoyl)-sn-glycero-3-phospho-N,N-dimethylethanolamine + S-adenosyl-L-methionine = 1,2-di-(9Z,12Z-octadecadienoyl)-sn-glycero-3-phosphocholine + S-adenosyl-L-homocysteine + H(+) [RHEA:70747]
  1,2-di-(9Z,12Z,15Z-octadecatrienoyl)-sn-glycero-3-phospho-N-methylethanolamine + S-adenosyl-L-methionine = 1,2-di-(9Z,12Z,15Z-octadecatrienoyl)-sn-glycero-3-phospho-N,N-dimethylethanolamine + S-adenosyl-L-homocysteine + H(+) [RHEA:70755]
  1,2-di-(9Z-octadecenoyl)-sn-glycero-3-phospho-N-methylethanolamine + S-adenosyl-L-methionine = 1,2-di-(9Z-octadecenoyl)-sn-glycero-3-phospho-N,N-dimethylethanolamine + S-adenosyl-L-homocysteine + H(+) [RHEA:46112]
  1,2-di-(9Z,12Z-octadecadienoyl)-sn-glycero-3-phosphoethanolamine + S-adenosyl-L-methionine = 1,2-di-(9Z,12Z-octadecadienoyl)-sn-glycero-3-phospho-N-methylethanolamine + S-adenosyl-L-homocysteine + H(+) [RHEA:70739]
  1-hexadecanoyl-2-(4Z,7Z,10Z,13Z,16Z,19Z-docosahexaenoyl)-sn-glycero-3-phosphoethanolamine + S-adenosyl-L-methionine = 1-hexadecanoyl-2-(4Z,7Z,10Z,13Z,16Z,19Z-docosahexaenoyl)-sn-glycero-3-phospho-N-methylethanolamine + S-adenosyl-L-homocysteine + H(+) [RHEA:70763]
  1,2-di-(9Z,12Z-octadecadienoyl)-sn-glycero-3-phospho-N-methylethanolamine + S-adenosyl-L-methionine = 1,2-di-(9Z,12Z-octadecadienoyl)-sn-glycero-3-phospho-N,N-dimethylethanolamine + S-adenosyl-L-homocysteine + H(+) [RHEA:70743]
  1,2-di-(9Z,12Z,15Z-octadecatrienoyl)-sn-glycero-3-phospho-N,N-dimethylethanolamine + S-adenosyl-L-methionine = 1,2-di-(9Z,12Z,15Z-octadecatrienoyl)-sn-glycero-3-phosphocholine + S-adenosyl-L-homocysteine + H(+) [RHEA:70759]
  1-hexadecanoyl-2-(4Z,7Z,10Z,13Z,16Z,19Z-docosahexaenoyl)-sn-glycero-3-phospho-N-methylethanolamine + S-adenosyl-L-methionine = 1-hexadecanoyl-2-(4Z,7Z,10Z,13Z,16Z,19Z-docosahexaenoyl)-sn-glycero-3-phospho-N,N-dimethylethanolamine + S-adenosyl-L-homocysteine + H(+) [RHEA:70767]
  1,2-di-(9Z-octadecenoyl)-sn-glycero-3-phosphoethanolamine + S-adenosyl-L-methionine = 1,2-di-(9Z-octadecenoyl)-sn-glycero-3-phospho-N-methylethanolamine + S-adenosyl-L-homocysteine + H(+) [RHEA:70619]
Member: phosphatidylethanolamine N-methyltransferase (EC 2.1.1.17); phosphatidyl-N-methylethanolamine N-methyltransferase (EC 2.1.1.71). Genes: pemt (A0A673IZN8)
  a 1,2-diacyl-sn-glycero-3-phosphoethanolamine + S-adenosyl-L-methionine = a 1,2-diacyl-sn-glycero-3-phospho-N-methylethanolamine + S-adenosyl-L-homocysteine + H(+) [RHEA:11164]
  a 1,2-diacyl-sn-glycero-3-phospho-N-methylethanolamine + S-adenosyl-L-methionine = a 1,2-diacyl-sn-glycero-3-phospho-N,N-dimethylethanolamine + S-adenosyl-L-homocysteine + H(+) [RHEA:32735]
  a 1,2-diacyl-sn-glycero-3-phospho-N,N-dimethylethanolamine + S-adenosyl-L-methionine = a 1,2-diacyl-sn-glycero-3-phosphocholine + S-adenosyl-L-homocysteine + H(+) [RHEA:32739]
  1,2-di-(9Z,12Z,15Z-octadecatrienoyl)-sn-glycero-3-phosphoethanolamine + S-adenosyl-L-methionine = 1,2-di-(9Z,12Z,15Z-octadecatrienoyl)-sn-glycero-3-phospho-N-methylethanolamine + S-adenosyl-L-homocysteine + H(+) [RHEA:70751]
  1,2-di-(9Z-octadecenoyl)-sn-glycero-3-phospho-N,N-dimethylethanolamine + S-adenosyl-L-methionine = 1,2-di-(9Z-octadecenoyl)-sn-glycero-3-phosphocholine + S-adenosyl-L-homocysteine + H(+) [RHEA:70623]
  1-hexadecanoyl-2-(4Z,7Z,10Z,13Z,16Z,19Z-docosahexaenoyl)-sn-glycero-3-phospho-N,N-dimethylethanolamine + S-adenosyl-L-methionine = 1-hexadecanoyl-2-(4Z,7Z,10Z,13Z,16Z,19Z-docosahexaenoyl)-sn-glycero-3-phosphocholine + S-adenosyl-L-homocysteine + H(+) [RHEA:70771]
  1,2-di-(9Z,12Z,15Z-octadecatrienoyl)-sn-glycero-3-phospho-N,N-dimethylethanolamine + S-adenosyl-L-methionine = 1,2-di-(9Z,12Z,15Z-octadecatrienoyl)-sn-glycero-3-phosphocholine + S-adenosyl-L-homocysteine + H(+) [RHEA:70759]
  1,2-di-(9Z,12Z-octadecadienoyl)-sn-glycero-3-phospho-N,N-dimethylethanolamine + S-adenosyl-L-methionine = 1,2-di-(9Z,12Z-octadecadienoyl)-sn-glycero-3-phosphocholine + S-adenosyl-L-homocysteine + H(+) [RHEA:70747]
  1,2-di-(9Z,12Z,15Z-octadecatrienoyl)-sn-glycero-3-phospho-N-methylethanolamine + S-adenosyl-L-methionine = 1,2-di-(9Z,12Z,15Z-octadecatrienoyl)-sn-glycero-3-phospho-N,N-dimethylethanolamine + S-adenosyl-L-homocysteine + H(+) [RHEA:70755]
  1-hexadecanoyl-2-(4Z,7Z,10Z,13Z,16Z,19Z-docosahexaenoyl)-sn-glycero-3-phosphoethanolamine + S-adenosyl-L-methionine = 1-hexadecanoyl-2-(4Z,7Z,10Z,13Z,16Z,19Z-docosahexaenoyl)-sn-glycero-3-phospho-N-methylethanolamine + S-adenosyl-L-homocysteine + H(+) [RHEA:70763]
  1-hexadecanoyl-2-(4Z,7Z,10Z,13Z,16Z,19Z-docosahexaenoyl)-sn-glycero-3-phospho-N-methylethanolamine + S-adenosyl-L-methionine = 1-hexadecanoyl-2-(4Z,7Z,10Z,13Z,16Z,19Z-docosahexaenoyl)-sn-glycero-3-phospho-N,N-dimethylethanolamine + S-adenosyl-L-homocysteine + H(+) [RHEA:70767]
  1,2-di-(9Z-octadecenoyl)-sn-glycero-3-phosphoethanolamine + S-adenosyl-L-methionine = 1,2-di-(9Z-octadecenoyl)-sn-glycero-3-phospho-N-methylethanolamine + S-adenosyl-L-homocysteine + H(+) [RHEA:70619]
  1,2-di-(9Z-octadecenoyl)-sn-glycero-3-phospho-N-methylethanolamine + S-adenosyl-L-methionine = 1,2-di-(9Z-octadecenoyl)-sn-glycero-3-phospho-N,N-dimethylethanolamine + S-adenosyl-L-homocysteine + H(+) [RHEA:46112]
  1,2-di-(9Z,12Z-octadecadienoyl)-sn-glycero-3-phosphoethanolamine + S-adenosyl-L-methionine = 1,2-di-(9Z,12Z-octadecadienoyl)-sn-glycero-3-phospho-N-methylethanolamine + S-adenosyl-L-homocysteine + H(+) [RHEA:70739]
  1,2-di-(9Z,12Z-octadecadienoyl)-sn-glycero-3-phospho-N-methylethanolamine + S-adenosyl-L-methionine = 1,2-di-(9Z,12Z-octadecadienoyl)-sn-glycero-3-phospho-N,N-dimethylethanolamine + S-adenosyl-L-homocysteine + H(+) [RHEA:70743]
Member: phosphatidylethanolamine N-methyltransferase (EC 2.1.1.17); phosphatidyl-N-methylethanolamine N-methyltransferase (EC 2.1.1.71). Genes: pemt (A0A673IZN2)
  a 1,2-diacyl-sn-glycero-3-phosphoethanolamine + S-adenosyl-L-methionine = a 1,2-diacyl-sn-glycero-3-phospho-N-methylethanolamine + S-adenosyl-L-homocysteine + H(+) [RHEA:11164]
  a 1,2-diacyl-sn-glycero-3-phospho-N,N-dimethylethanolamine + S-adenosyl-L-methionine = a 1,2-diacyl-sn-glycero-3-phosphocholine + S-adenosyl-L-homocysteine + H(+) [RHEA:32739]
  a 1,2-diacyl-sn-glycero-3-phospho-N-methylethanolamine + S-adenosyl-L-methionine = a 1,2-diacyl-sn-glycero-3-phospho-N,N-dimethylethanolamine + S-adenosyl-L-homocysteine + H(+) [RHEA:32735]
  1,2-di-(9Z-octadecenoyl)-sn-glycero-3-phospho-N,N-dimethylethanolamine + S-adenosyl-L-methionine = 1,2-di-(9Z-octadecenoyl)-sn-glycero-3-phosphocholine + S-adenosyl-L-homocysteine + H(+) [RHEA:70623]
  1-hexadecanoyl-2-(4Z,7Z,10Z,13Z,16Z,19Z-docosahexaenoyl)-sn-glycero-3-phospho-N,N-dimethylethanolamine + S-adenosyl-L-methionine = 1-hexadecanoyl-2-(4Z,7Z,10Z,13Z,16Z,19Z-docosahexaenoyl)-sn-glycero-3-phosphocholine + S-adenosyl-L-homocysteine + H(+) [RHEA:70771]
  1,2-di-(9Z,12Z,15Z-octadecatrienoyl)-sn-glycero-3-phosphoethanolamine + S-adenosyl-L-methionine = 1,2-di-(9Z,12Z,15Z-octadecatrienoyl)-sn-glycero-3-phospho-N-methylethanolamine + S-adenosyl-L-homocysteine + H(+) [RHEA:70751]
  1,2-di-(9Z,12Z,15Z-octadecatrienoyl)-sn-glycero-3-phospho-N-methylethanolamine + S-adenosyl-L-methionine = 1,2-di-(9Z,12Z,15Z-octadecatrienoyl)-sn-glycero-3-phospho-N,N-dimethylethanolamine + S-adenosyl-L-homocysteine + H(+) [RHEA:70755]
  1,2-di-(9Z-octadecenoyl)-sn-glycero-3-phospho-N-methylethanolamine + S-adenosyl-L-methionine = 1,2-di-(9Z-octadecenoyl)-sn-glycero-3-phospho-N,N-dimethylethanolamine + S-adenosyl-L-homocysteine + H(+) [RHEA:46112]
  1,2-di-(9Z-octadecenoyl)-sn-glycero-3-phosphoethanolamine + S-adenosyl-L-methionine = 1,2-di-(9Z-octadecenoyl)-sn-glycero-3-phospho-N-methylethanolamine + S-adenosyl-L-homocysteine + H(+) [RHEA:70619]
  1,2-di-(9Z,12Z-octadecadienoyl)-sn-glycero-3-phosphoethanolamine + S-adenosyl-L-methionine = 1,2-di-(9Z,12Z-octadecadienoyl)-sn-glycero-3-phospho-N-methylethanolamine + S-adenosyl-L-homocysteine + H(+) [RHEA:70739]
  1-hexadecanoyl-2-(4Z,7Z,10Z,13Z,16Z,19Z-docosahexaenoyl)-sn-glycero-3-phosphoethanolamine + S-adenosyl-L-methionine = 1-hexadecanoyl-2-(4Z,7Z,10Z,13Z,16Z,19Z-docosahexaenoyl)-sn-glycero-3-phospho-N-methylethanolamine + S-adenosyl-L-homocysteine + H(+) [RHEA:70763]
  1,2-di-(9Z,12Z-octadecadienoyl)-sn-glycero-3-phospho-N,N-dimethylethanolamine + S-adenosyl-L-methionine = 1,2-di-(9Z,12Z-octadecadienoyl)-sn-glycero-3-phosphocholine + S-adenosyl-L-homocysteine + H(+) [RHEA:70747]
  1-hexadecanoyl-2-(4Z,7Z,10Z,13Z,16Z,19Z-docosahexaenoyl)-sn-glycero-3-phospho-N-methylethanolamine + S-adenosyl-L-methionine = 1-hexadecanoyl-2-(4Z,7Z,10Z,13Z,16Z,19Z-docosahexaenoyl)-sn-glycero-3-phospho-N,N-dimethylethanolamine + S-adenosyl-L-homocysteine + H(+) [RHEA:70767]
  1,2-di-(9Z,12Z-octadecadienoyl)-sn-glycero-3-phospho-N-methylethanolamine + S-adenosyl-L-methionine = 1,2-di-(9Z,12Z-octadecadienoyl)-sn-glycero-3-phospho-N,N-dimethylethanolamine + S-adenosyl-L-homocysteine + H(+) [RHEA:70743]
  1,2-di-(9Z,12Z,15Z-octadecatrienoyl)-sn-glycero-3-phospho-N,N-dimethylethanolamine + S-adenosyl-L-methionine = 1,2-di-(9Z,12Z,15Z-octadecatrienoyl)-sn-glycero-3-phosphocholine + S-adenosyl-L-homocysteine + H(+) [RHEA:70759]
Member: phosphatidylethanolamine N-methyltransferase (EC 2.1.1.17); phosphatidyl-N-methylethanolamine N-methyltransferase (EC 2.1.1.71). Genes: pemt (A0A673J3E2)
  a 1,2-diacyl-sn-glycero-3-phosphoethanolamine + S-adenosyl-L-methionine = a 1,2-diacyl-sn-glycero-3-phospho-N-methylethanolamine + S-adenosyl-L-homocysteine + H(+) [RHEA:11164]
  a 1,2-diacyl-sn-glycero-3-phospho-N,N-dimethylethanolamine + S-adenosyl-L-methionine = a 1,2-diacyl-sn-glycero-3-phosphocholine + S-adenosyl-L-homocysteine + H(+) [RHEA:32739]
  a 1,2-diacyl-sn-glycero-3-phospho-N-methylethanolamine + S-adenosyl-L-methionine = a 1,2-diacyl-sn-glycero-3-phospho-N,N-dimethylethanolamine + S-adenosyl-L-homocysteine + H(+) [RHEA:32735]
  1,2-di-(9Z,12Z-octadecadienoyl)-sn-glycero-3-phospho-N-methylethanolamine + S-adenosyl-L-methionine = 1,2-di-(9Z,12Z-octadecadienoyl)-sn-glycero-3-phospho-N,N-dimethylethanolamine + S-adenosyl-L-homocysteine + H(+) [RHEA:70743]
  1,2-di-(9Z-octadecenoyl)-sn-glycero-3-phospho-N-methylethanolamine + S-adenosyl-L-methionine = 1,2-di-(9Z-octadecenoyl)-sn-glycero-3-phospho-N,N-dimethylethanolamine + S-adenosyl-L-homocysteine + H(+) [RHEA:46112]
  1,2-di-(9Z-octadecenoyl)-sn-glycero-3-phosphoethanolamine + S-adenosyl-L-methionine = 1,2-di-(9Z-octadecenoyl)-sn-glycero-3-phospho-N-methylethanolamine + S-adenosyl-L-homocysteine + H(+) [RHEA:70619]
  1,2-di-(9Z,12Z-octadecadienoyl)-sn-glycero-3-phospho-N,N-dimethylethanolamine + S-adenosyl-L-methionine = 1,2-di-(9Z,12Z-octadecadienoyl)-sn-glycero-3-phosphocholine + S-adenosyl-L-homocysteine + H(+) [RHEA:70747]
  1-hexadecanoyl-2-(4Z,7Z,10Z,13Z,16Z,19Z-docosahexaenoyl)-sn-glycero-3-phospho-N-methylethanolamine + S-adenosyl-L-methionine = 1-hexadecanoyl-2-(4Z,7Z,10Z,13Z,16Z,19Z-docosahexaenoyl)-sn-glycero-3-phospho-N,N-dimethylethanolamine + S-adenosyl-L-homocysteine + H(+) [RHEA:70767]
  1,2-di-(9Z,12Z-octadecadienoyl)-sn-glycero-3-phosphoethanolamine + S-adenosyl-L-methionine = 1,2-di-(9Z,12Z-octadecadienoyl)-sn-glycero-3-phospho-N-methylethanolamine + S-adenosyl-L-homocysteine + H(+) [RHEA:70739]
  1,2-di-(9Z,12Z,15Z-octadecatrienoyl)-sn-glycero-3-phosphoethanolamine + S-adenosyl-L-methionine = 1,2-di-(9Z,12Z,15Z-octadecatrienoyl)-sn-glycero-3-phospho-N-methylethanolamine + S-adenosyl-L-homocysteine + H(+) [RHEA:70751]
  1,2-di-(9Z,12Z,15Z-octadecatrienoyl)-sn-glycero-3-phospho-N,N-dimethylethanolamine + S-adenosyl-L-methionine = 1,2-di-(9Z,12Z,15Z-octadecatrienoyl)-sn-glycero-3-phosphocholine + S-adenosyl-L-homocysteine + H(+) [RHEA:70759]
  1,2-di-(9Z-octadecenoyl)-sn-glycero-3-phospho-N,N-dimethylethanolamine + S-adenosyl-L-methionine = 1,2-di-(9Z-octadecenoyl)-sn-glycero-3-phosphocholine + S-adenosyl-L-homocysteine + H(+) [RHEA:70623]
  1,2-di-(9Z,12Z,15Z-octadecatrienoyl)-sn-glycero-3-phospho-N-methylethanolamine + S-adenosyl-L-methionine = 1,2-di-(9Z,12Z,15Z-octadecatrienoyl)-sn-glycero-3-phospho-N,N-dimethylethanolamine + S-adenosyl-L-homocysteine + H(+) [RHEA:70755]
  1-hexadecanoyl-2-(4Z,7Z,10Z,13Z,16Z,19Z-docosahexaenoyl)-sn-glycero-3-phosphoethanolamine + S-adenosyl-L-methionine = 1-hexadecanoyl-2-(4Z,7Z,10Z,13Z,16Z,19Z-docosahexaenoyl)-sn-glycero-3-phospho-N-methylethanolamine + S-adenosyl-L-homocysteine + H(+) [RHEA:70763]
  1-hexadecanoyl-2-(4Z,7Z,10Z,13Z,16Z,19Z-docosahexaenoyl)-sn-glycero-3-phospho-N,N-dimethylethanolamine + S-adenosyl-L-methionine = 1-hexadecanoyl-2-(4Z,7Z,10Z,13Z,16Z,19Z-docosahexaenoyl)-sn-glycero-3-phosphocholine + S-adenosyl-L-homocysteine + H(+) [RHEA:70771]

Pathway: phosphatidylcholine biosynthesis (phospholipid metabolism) in Sinocyclocheilus rhinocerous.
